Vesicle trafficking > post-Golgi trafficking > target membrane fusion > regulation
Aegilops tauschii, MapMan bin assignment (PLAZA 5.0)

Identifier: 22.3.5.2
Parent bin: Vesicle trafficking > post-Golgi trafficking > target membrane fusion
Child terms with annotated genes: Vesicle trafficking > post-Golgi trafficking > target membrane fusion > regulation > regulatory protein (VPS45) (1); Vesicle trafficking > post-Golgi trafficking > target membrane fusion > regulation > tethering factor (TNO1) (1); Vesicle trafficking > post-Golgi trafficking > target membrane fusion > regulation > regulatory protein (TMS) (4); Vesicle trafficking > post-Golgi trafficking > target membrane fusion > regulation > regulatory ATPase (NSF/SEC18) (1); Vesicle trafficking > post-Golgi trafficking > target membrane fusion > regulation > regulatory protein (alpha-SNAP/SEC17) (1)

Vesicle trafficking > post-Golgi trafficking > target membrane fusion > regulation > regulatory protein (VPS45) (1):
AET2Gv20585300

Vesicle trafficking > post-Golgi trafficking > target membrane fusion > regulation > tethering factor (TNO1) (1):
- AET6Gv20561600

Vesicle trafficking > post-Golgi trafficking > target membrane fusion > regulation > regulatory protein (TMS) (4):
AET2Gv20158200 AET2Gv20897700 AET3Gv20231700 AET6Gv20666400

Vesicle trafficking > post-Golgi trafficking > target membrane fusion > regulation > regulatory ATPase (NSF/SEC18) (1):
- AET1Gv20815300

Vesicle trafficking > post-Golgi trafficking > target membrane fusion > regulation > regulatory protein (alpha-SNAP/SEC17) (1):
- AET7Gv20703900
